# Nutrient uptake > metal homeostasis > iron > chelation-based strategy uptake > phytosiderophore biosynthesis > nicotianamine amino transferase

Organism: Brachypodium distachyon
Source: MapMan bin assignment (PLAZA 5.0)

Genes assigned to this bin (1):
- LOC100831451 (nicotianamine aminotransferase A)

Identifier: 25.4.2.2.1.2
Parent bin: Nutrient uptake > metal homeostasis > iron > chelation-based strategy uptake > phytosiderophore biosynthesis
